# RNA processing > organelle machinery > RNA modification > C-to-U RNA editing > PPR-type RNA editing factor activities > RNA editing factor (LPA66)

Organism: Fragaria vesca
Source: MapMan bin assignment (PLAZA 5.0)

Genes assigned to this bin (1):
- FvH4_2g19560

Identifier: 16.11.3.3.4.53
Parent bin: RNA processing > organelle machinery > RNA modification > C-to-U RNA editing > PPR-type RNA editing factor activities
